RNA biosynthesis > RNA polymerase II-dependent transcription > RNA polymerase-II assembly and nuclear import
Dioscorea dumetorum, MapMan bin assignment (PLAZA 5.0)

Identifier: 15.3.1
Parent bin: RNA biosynthesis > RNA polymerase II-dependent transcription
Child terms with annotated genes: RNA biosynthesis > RNA polymerase II-dependent transcription > RNA polymerase-II assembly and nuclear import > assembly factor (RPAP3) (2); RNA biosynthesis > RNA polymerase II-dependent transcription > RNA polymerase-II assembly and nuclear import > nuclear import factor (RIMA) (1); RNA biosynthesis > RNA polymerase II-dependent transcription > RNA polymerase-II assembly and nuclear import > nuclear import factor (GPN1/QQT2) (2); RNA biosynthesis > RNA polymerase II-dependent transcription > RNA polymerase-II assembly and nuclear import > nuclear import factor (GPN2/QQT1) (1); RNA biosynthesis > RNA polymerase II-dependent transcription > RNA polymerase-II assembly and nuclear import > nuclear import factor (GPN3) (2)

RNA biosynthesis > RNA polymerase II-dependent transcription > RNA polymerase-II assembly and nuclear import > assembly factor (RPAP3) (2):
- DDU082G0040
- DDU479G0265

RNA biosynthesis > RNA polymerase II-dependent transcription > RNA polymerase-II assembly and nuclear import > nuclear import factor (RIMA) (1):
DDU526G0173

RNA biosynthesis > RNA polymerase II-dependent transcription > RNA polymerase-II assembly and nuclear import > nuclear import factor (GPN1/QQT2) (2):
- DDU272G0280
- DDU339G0017

RNA biosynthesis > RNA polymerase II-dependent transcription > RNA polymerase-II assembly and nuclear import > nuclear import factor (GPN2/QQT1) (1):
DDU739G0330

RNA biosynthesis > RNA polymerase II-dependent transcription > RNA polymerase-II assembly and nuclear import > nuclear import factor (GPN3) (2):
DDU509G0062 DDU108G0002
